MapMan bin: Multi-process regulation > Programmed Cell Death (PCD) system > CPR5-CKI signalling pathway > regulatory nucleoporin (CPR5)
Species: Cardamine hirsuta
Database: MapMan bin assignment (PLAZA 5.0)
Identifier: 27.2.9.1
Parent bin: Multi-process regulation > Programmed Cell Death (PCD) system > CPR5-CKI signalling pathway

Genes assigned to this bin (1):
- CARHR293840
